C5-Branched dibasic acid metabolism - Halohasta litchfieldiae
KEGG pathway hae00660
Organism: Halohasta litchfieldiae (Prokaryotes > Archaea > Methanobacteriota > Halohasta)
Projected from a reference pathway through KEGG orthologs, so not all of it need apply to this organism.
Only part of this genome's gene assignments is listed here.
Class: Metabolism > Carbohydrate metabolism

## Isoleucine biosynthesis, pyruvate => 2-oxobutanoate (module M00535, complete in this genome)
1) Pyruvate => (R)-2-Methylmalate. Acetyl-CoA + Pyruvate + H2O <=> (R)-2-Methylmalate + CoA (R07399, EC 2.3.3.21). Catalysed by (R)-citramalate synthase: halTADL_1156.
2) (R)-2-Methylmalate <=> 2-Methylmaleate. (R)-2-Methylmalate <=> 2-Methylmaleate + H2O (R03896, EC 4.2.1.35). Catalysed by 3-isopropylmalate/(R)-2-methylmalate dehydratase large subunit: halTADL_0364; 3-isopropylmalate/(R)-2-methylmalate dehydratase small subunit: halTADL_0365.
3) 2-Methylmaleate <=> D-erythro-3-Methylmalate. 2-Methylmaleate + H2O <=> D-erythro-3-Methylmalate (R03898, EC 4.2.1.35). Catalysed by 3-isopropylmalate/(R)-2-methylmalate dehydratase large subunit: halTADL_0364; 3-isopropylmalate/(R)-2-methylmalate dehydratase small subunit: halTADL_0365.
4) D-erythro-3-Methylmalate <=> 2-Oxobutanoate. 2-Oxobutanoate + CO2 + NADH + H+ <=> D-erythro-3-Methylmalate + NAD+ (R00994, EC 1.1.1.85). Catalysed by 3-isopropylmalate dehydrogenase: halTADL_0366.

## Further reactions
Pyruvate => (S)-2-Acetolactate. (S)-2-Acetolactate + CO2 <=> 2 Pyruvate (R00226, EC 2.2.1.6). Catalysed by acetolactate synthase I/II/III large subunit: halTADL_0360, halTADL_2932; acetolactate synthase I/III small subunit: halTADL_0361.
Itaconate <=> Itaconyl-CoA. ATP + Itaconate + CoA <=> ADP + Orthophosphate + Itaconyl-CoA (R02404, EC 6.2.1.5). Catalysed by succinyl-CoA synthetase alpha subunit: halTADL_0569; succinyl-CoA synthetase beta subunit: halTADL_0568.

## Modules complete in this genome
Isoleucine biosynthesis, pyruvate => 2-oxobutanoate (M00535)
